# Monobactam biosynthesis - Dickeya dianthicola
KEGG pathway ddq00261
Organism: Dickeya dianthicola (Prokaryotes > Bacteria > Enterobacteria > Dickeya)
The steps and any description are KEGG's general ones. This genome's genes are matched to them by orthology.
Class: Metabolism > Biosynthesis of other secondary metabolites

Reactions:
L-4-Hydroxyphenylglycine + L-Arginine + L-Serine => Nocardicin G. 5 ATP + 3 L-4-Hydroxyphenylglycine + L-Arginine + L-Serine + H2O <=> 5 AMP + 5 Diphosphate + Nocardicin G + L-4-Hydroxyphenylglycyl-L-arginine (R10880). Catalysed by MbtH protein: DDI_2788.
L-Aspartate => 4-Phospho-L-aspartate. ATP + L-Aspartate <=> ADP + 4-Phospho-L-aspartate (R00480, EC 2.7.2.4). Catalysed by aspartate kinase: DDI_3795; bifunctional aspartokinase / homoserine dehydrogenase 1: DDI_3631; bifunctional aspartokinase / homoserine dehydrogenase 2: DDI_4044.
Sulfate => Adenylyl sulfate. ATP + Sulfate <=> Diphosphate + Adenylyl sulfate (R00529, EC 2.7.7.4). Catalysed by sulfate adenylyltransferase subunit 1: DDI_3272; sulfate adenylyltransferase subunit 2: DDI_3273.
Pyruvate + L-Aspartate 4-semialdehyde => (2S,4S)-4-Hydroxy-2,3,4,5-tetrahydrodipicolinate. L-Aspartate 4-semialdehyde + Pyruvate <=> (2S,4S)-4-Hydroxy-2,3,4,5-tetrahydrodipicolinate + H2O (R10147, EC 4.3.3.7). Catalysed by 4-hydroxy-tetrahydrodipicolinate synthase: DDI_3512.
(2S,4S)-4-Hydroxy-2,3,4,5-tetrahydrodipicolinate => 2,3,4,5-Tetrahydrodipicolinate. 2,3,4,5-Tetrahydrodipicolinate + NAD+ + H2O <=> (2S,4S)-4-Hydroxy-2,3,4,5-tetrahydrodipicolinate + NADH + H+ (R04198, EC 1.17.1.8). Catalysed by 4-hydroxy-tetrahydrodipicolinate reductase: DDI_3607.
(2S,4S)-4-Hydroxy-2,3,4,5-tetrahydrodipicolinate => 2,3,4,5-Tetrahydrodipicolinate. 2,3,4,5-Tetrahydrodipicolinate + NADP+ + H2O <=> (2S,4S)-4-Hydroxy-2,3,4,5-tetrahydrodipicolinate + NADPH + H+ (R04199, EC 1.17.1.8). Catalysed by 4-hydroxy-tetrahydrodipicolinate reductase: DDI_3607.

Other genes on the map:
DDI_3949: aspartate-semialdehyde dehydrogenase [K00133; EC 1.2.1.11]
